# Nitrogen metabolism - Flavobacterium bizetiae
KEGG pathway fbi00910
Organism: Flavobacterium bizetiae (Prokaryotes > Bacteria > Bacteroidota > Flavobacterium)
Derived from the reference map by orthology, which does not show that the pathway is active here.
Class: Metabolism > Energy metabolism

[Assimilatory nitrate reduction, nitrate => ammonia (module M00531, partly present)]
(1) Nitrate => Nitrite. Nitrite + H2O + 2 Oxidized ferredoxin <=> Nitrate + 2 Reduced ferredoxin (R00791, EC 1.7.7.2). Catalysed by ferredoxin-nitrate reductase: L0669_20855. Alternatively: Nitrite + Acceptor + H2O <=> Nitrate + Reduced acceptor (R00798, EC 1.7.99.-). Catalysed by assimilatory nitrate reductase catalytic subunit: L0669_20935.
(2) Nitrite => Ammonia. Ammonia + 3 NAD+ + 2 H2O <=> Nitrite + 3 NADH + 3 H+ (R00787, EC 1.7.1.15). Catalysed by nitrite reductase (NADH) large subunit: nirB (L0669_20800); nitrite reductase (NADH) small subunit: nirD (L0669_20805).

[Further reactions]
* Nitrite => Ammonia. Ammonia + 2 H2O + 6 Ferricytochrome c <=> Nitrite + 6 Ferrocytochrome c + 6 H+ (R05712, EC 1.7.2.2). Catalysed by nitrite reductase (cytochrome c-552): nrfA (L0669_10935); cytochrome c nitrite reductase small subunit: nrfH (L0669_10930).
* Ammonia => L-Glutamine. ATP + L-Glutamate + Ammonia <=> ADP + Orthophosphate + L-Glutamine (R00253, EC 6.3.1.2). Catalysed by glutamine synthetase: L0669_11960, L0669_11965.
* L-Glutamate <=> Ammonia. L-Glutamate + NAD+ + H2O <=> 2-Oxoglutarate + Ammonia + NADH + H+ (R00243, EC 1.4.1.3). Catalysed by glutamate dehydrogenase (NAD(P)+): L0669_19510.
* L-Glutamate <=> Ammonia. L-Glutamate + NADP+ + H2O <=> 2-Oxoglutarate + Ammonia + NADPH + H+ (R00248, EC 1.4.1.13, 1.4.1.3, 1.4.1.4). Catalysed by glutamate dehydrogenase (NAD(P)+): L0669_19510; glutamate dehydrogenase (NADP+): gdhA (L0669_03585); glutamate synthase (NADPH) large chain: gltB (L0669_11075); glutamate synthase (NADPH) small chain: L0669_11070.
* L-Glutamine => L-Glutamate. 2 L-Glutamate + NADP+ <=> L-Glutamine + 2-Oxoglutarate + NADPH + H+ (R00114, EC 1.4.1.13). Catalysed by glutamate synthase (NADPH) large chain: gltB; glutamate synthase (NADPH) small chain: L0669_11070.
* CO2 => HCO3-. HCO3- + H+ <=> CO2 + H2O (R10092, EC 4.2.1.1). Catalysed by carbonic anhydrase: can (L0669_21695).
* 2-Nitropropane => Nitrite. Ethylnitronate + Oxygen + Reduced FMN <=> Acetaldehyde + Nitrite + FMN + H2O (R00025, EC 1.13.12.16). Catalysed by nitronate monooxygenase: L0669_18140.

[Other genes on the map]
* L0669_20825: MFS transporter [K02575]
* L0669_20945: MFS transporter [K02575]
* L0669_20950: MFS transporter [K02575]
